Organism: Staphylococcus haemolyticus JCSC1435, genome GCF_000009865.1 (Bacilli); 10 of 11 orthologous groups of one pathway present.

- IlvA, Threonine deaminase (COG1171; EC 4.3.1.19): SH_RS04620 (WP_011275280.1, 422 aa)
  L-threonine = 2-oxobutanoate + NH4(+)
- IlvB, Acetolactate synthase large subunit (COG0028; EC 2.2.1.6): SH_RS02125 (WP_011274786.1, 554 aa), SH_RS02390 (WP_011274844.1, 579 aa), SH_RS04655 (WP_224743126.1, 577 aa)
  2 pyruvate + H(+) = (2S)-2-acetolactate + CO2
- IlvH, Acetolactate synthase small subunit (COG0440; EC 2.2.1.6): SH_RS04650 (WP_011275286.1, 80 aa)
  2 pyruvate + H(+) = (2S)-2-acetolactate + CO2
- IlvC, Ketol-acid reductoisomerase (COG0059; EC 1.1.1.86): SH_RS04645 (WP_011275285.1, 334 aa)
  (1) (2R)-2,3-dihydroxy-3-methylbutanoate + NADP(+) = (2S)-2-acetolactate + NADPH + H(+). (2) (2R,3R)-2,3-dihydroxy-3-methylpentanoate + NADP(+) = (S)-2-ethyl-2-hydroxy-3-oxobutanoate + NADPH + H(+)
- IlvD, Dihydroxyacid dehydratase (COG0129; EC 4.2.1.9): SH_RS04660 (WP_011275288.1, 562 aa)
  (2R)-2,3-dihydroxy-3-methylbutanoate = 3-methyl-2-oxobutanoate + H2O
- LeuA, Isopropylmalate synthase (COG0119; EC 2.3.3.13): SH_RS04640 (WP_011275284.1, 510 aa)
  3-methyl-2-oxobutanoate + acetyl-CoA + H2O = (2S)-2-isopropylmalate + CoA + H(+)
- LeuC, 3-isopropylmalate dehydratase large subunit (COG0065; EC 4.2.1.33): SH_RS04630 (WP_011275282.1, 456 aa)
  (2R,3S)-3-isopropylmalate = (2S)-2-isopropylmalate
- LeuD, 3-isopropylmalate dehydratase small subunit (COG0066; EC 4.2.1.33): SH_RS04625 (WP_011275281.1, 191 aa)
  (2R,3S)-3-isopropylmalate = (2S)-2-isopropylmalate
- IlvE, Branched-chain amino acid aminotransferase (COG0115; EC 2.6.1.42): SH_RS05735 (WP_011275473.1, 282 aa), SH_RS10570 (WP_011276444.1, 202 aa), SH_RS11800 (WP_011276703.1, 358 aa)
  L-leucine + 2-oxoglutarate = 4-methyl-2-oxopentanoate + L-glutamate
- AspB, Alanine aminotransferase (COG0436; EC 2.6.1.2): SH_RS02270 (WP_011274817.1, 386 aa), SH_RS04830 (WP_011275324.1, 428 aa), SH_RS09325 (WP_011276186.1, 387 aa)
  L-alanine + 2-oxoglutarate = pyruvate + L-glutamate
Not found in this genome: TyrB (COG1448)

Pathway or system: Isoleucine, leucine, valine biosynthesis.
